Type V secretion system in Halorhodospira halophila SL1

Genome GCF_000015585.1 (Gammaproteobacteria); 1 of 4 orthologous groups present.

- TamB, Autotransporter translocation and assembly protein TamB (COG2911): HHAL_RS09945 (WP_011814754.1, 1174 aa)
Not found in this genome: FhaC (COG2831), Hia (COG5295), EstA (COG5571)
